Organism: Rattus norvegicus (translated from human by orthology)
Evidence: text mining, prediction, high-throughput screens or automatic expansion of pathway diagrams; not curated as such by hand

Text-mined or predicted regulation:
1. A0A0G2JSI8 regulates transcription of [this gene product] [HTRIdb, ReMap, DoRothEA confidence D; PMID 20610535]
2. Transcription factors without a cited paper, each regulates transcription of [this gene product]: A0A8I5ZMQ8, Egr1, Tal1 [PAZAR, DoRothEA confidence D]; A0A8I5ZMT2, A0A8I5ZW83, A6HC66, A6IHU9, A6IUK8, A6K7B1, Bmal1, Cebpb, Elf3, Fos, Fosl2, Foxo1, Hnf1b, Klf6, Myod1, Nfic, Nr3c1, Onecut1, Prdm1, Runx2, Tcf12, Tead4, Twist1 [ReMap, DoRothEA confidence D]; Foxa1, Hnf4a [PAZAR, ReMap, DoRothEA confidence B]; Foxp1 [JASPAR, ReMap, DoRothEA confidence C]; Mitf [ARACNe-GTEx, PAZAR, DoRothEA confidence D]

Target: Bicc1
Identifier: D3ZDJ9